Type IV secretion system in Rasiella rasia RR4-40

Genome GCF_011044175.1 (Bacteroidota); 2 of 18 orthologous groups present.

- VirB4, Type IV secretion system ATPase VirB4 (COG3451): G5B37_RS07010 (WP_164679340.1, 800 aa)
- VirD4, Type IV secretion/DNA transfer system ATPase VirD4/TraG/TraD (COG3505): G5B37_RS07065 (WP_164679349.1, 526 aa)
Not found in this genome: VirB1 (COG6031), VirB2 (COG3838), VirB3 (COG3702), VirB5 (COG6032), VirB6 (COG3704), VirB7 (COG6033), VirB8 (COG3736), VirB9 (COG3504), VirB10 (COG2948), VirB11 (COG0630), VirD2 (COG3843), VirJ (COG3946), TraF (COG4959), TrbD (COG5268), TrbF (COG3701), TrbL (COG3846)
